MapMan bin: Photosynthesis > calvin cycle > ribulose-1,5-bisphosphat carboxylase/oxygenase (RuBisCo) activity > RuBisCo regulation > lysine N-methyltransferase (RbcMT)
Species: Micromonas commoda
Database: MapMan bin assignment (PLAZA 5.0)
Identifier: 1.2.1.3.1
Parent bin: Photosynthesis > calvin cycle > ribulose-1,5-bisphosphat carboxylase/oxygenase (RuBisCo) activity > RuBisCo regulation

Genes assigned to this bin (1):
- MCO12G473
